Organism: Chloroflexus islandicus. Proteins placed by automatic annotation (unreviewed entries).

Sub-pathway: UDP from UMP (UMPK route)
Step 1 of 1: UMP kinase (EC 2.7.4.22). Genes: pyrH (A6A03_03855, A0A178M3N5)
  UMP + ATP = UDP + ADP [RHEA:24400]

Sub-pathway: CTP from UDP
Step 2 of 2: CTP synthase (glutamine hydrolyzing) (EC 6.3.4.2). Genes: pyrG (A6A03_01775, A0A178MB41)
  UTP + L-glutamine + ATP + H2O = CTP + L-glutamate + ADP + phosphate + 2 H(+) [RHEA:26426]
  L-glutamine + H2O = L-glutamate + NH4(+) [RHEA:15889]
  UTP + NH4(+) + ATP = CTP + ADP + phosphate + 2 H(+) [RHEA:16597]

Pathway: CTP biosynthesis via de novo pathway (pyrimidine metabolism) in Chloroflexus islandicus.
